Organism: Rhodopseudomonas rhenobacensis. Proteins placed by automatic annotation (unreviewed entries).

Sub-pathway: sirohydrochlorin from precorrin-2
Step 1 of 1: precorrin-2 dehydrogenase (EC 1.3.1.76). Genes: HNR60_002253 (A0A7W7Z3T8)
  precorrin-2 + NAD(+) = sirohydrochlorin + NADH + 2 H(+) [RHEA:15613]

Not placed at a step:
Other members. Genes: HNR60_001333 (A0A7W7Z215)

Pathway: siroheme biosynthesis (porphyrin-containing compound metabolism) in Rhodopseudomonas rhenobacensis.
